Biotin biosynthesis in Prochlorococcus marinus subsp. pastoris str. CCMP1986

Class: Cofactor biosynthesis. Proteins placed by automatic annotation (unreviewed entries).

Sub-pathway: 7,8-diaminononanoate from 8-amino-7-oxononanoate (SAM route)
Step 1 of 1: adenosylmethionine--8-amino-7-oxononanoate transaminase (EC 2.6.1.62). Genes: BioA (PMM1472, Q7V019)
  (8S)-8-amino-7-oxononanoate + S-adenosyl-L-methionine = S-adenosyl-4-methylsulfanyl-2-oxobutanoate + (7R,8S)-7,8-diammoniononanoate [RHEA:16861]

Sub-pathway: biotin from 7,8-diaminononanoate
Step 1 of 2: dethiobiotin synthase (EC 6.3.3.3). Genes: BioD (PMM1471, Q7TU39)
  (7R,8S)-7,8-diammoniononanoate + CO2 + ATP = (4R,5S)-dethiobiotin + ADP + phosphate + 3 H(+) [RHEA:15805]
